Molybdopterin biosynthesis in Burkholderia reimsis

Class: Cofactor biosynthesis. Proteins placed by automatic annotation (unreviewed entries).

Member: molybdopterin synthase (EC 2.8.1.12). Genes: DPV79_17280 (A0A365QWB3), DPV79_07785 (A0A365QZV4)
  2 [molybdopterin-synthase sulfur-carrier protein]-C-terminal-Gly-aminoethanethioate + cyclic pyranopterin phosphate + H2O = molybdopterin + 2 [molybdopterin-synthase sulfur-carrier protein]-C-terminal Gly-Gly + 2 H(+) [RHEA:26333]
Member: molybdopterin adenylyltransferase (EC 2.7.7.75). Genes: DPV79_04815 (A0A365R1A1)
  molybdopterin + ATP + H(+) = adenylyl-molybdopterin + diphosphate [RHEA:31331]
Member: molybdopterin molybdotransferase (EC 2.10.1.1). Genes: DPV79_17270 (A0A365QUN9), DPV79_07775 (A0A365QZU1), DPV79_04965 (A0A365R093)
  adenylyl-molybdopterin + molybdate = Mo-molybdopterin + AMP + H(+) [RHEA:35047]
Member: GTP 3',8-cyclase (EC 4.1.99.22). Genes: moaA (DPV79_17275, A0A365QUK5), moaA (DPV79_04975, A0A365R050)
  GTP + AH2 + S-adenosyl-L-methionine = (8S)-3',8-cyclo-7,8-dihydroguanosine 5'-triphosphate + 5'-deoxyadenosine + L-methionine + A + H(+) [RHEA:49576]
Member: cyclic pyranopterin monophosphate synthase (EC 4.6.1.17). Genes: moaC (DPV79_12730, A0A365QXF9)
  (8S)-3',8-cyclo-7,8-dihydroguanosine 5'-triphosphate = cyclic pyranopterin phosphate + diphosphate [RHEA:49580]
